Phospholipid metabolism in Francisella uliginis

Class: Lipid metabolism. Proteins placed by automatic annotation (unreviewed entries).

Member: acyl phosphate:glycerol-3-phosphate acyltransferase (EC 2.3.1.275). Genes: plsY (F7310_03915, A0A1L4BRT3)
  an acyl phosphate + sn-glycerol 3-phosphate = a 1-acyl-sn-glycero-3-phosphate + phosphate [RHEA:34075]
Member: phosphate acyltransferase (EC 2.3.1.274). Genes: plsX (F7310_07325, A0A1L4BTK2)
  a fatty acyl-[ACP] + phosphate = an acyl phosphate + holo-[ACP] [RHEA:42292]
